Vitamin B6 metabolism - Paenibacillus sonchi
KEGG pathway pson00750
Organism: Paenibacillus sonchi (Prokaryotes > Bacteria > Bacilli > Paenibacillus)
Derived from the reference map by orthology, which does not show that the pathway is active here.
Class: Metabolism > Metabolism of cofactors and vitamins

## Reactions
* 2-Oxo-3-hydroxy-4-phosphobutanoate <=> O-Phospho-4-hydroxy-L-threonine. O-Phospho-4-hydroxy-L-threonine + 2-Oxoglutarate <=> 2-Oxo-3-hydroxy-4-phosphobutanoate + L-Glutamate (R05085, EC 2.6.1.52). Catalysed by phosphoserine aminotransferase: serC (JI735_18880).
* D-Ribose 5-phosphate + D-Glyceraldehyde 3-phosphate + L-Glutamine => Pyridoxal phosphate. D-Ribose 5-phosphate + D-Glyceraldehyde 3-phosphate + L-Glutamine <=> Pyridoxal phosphate + L-Glutamate + 3 H2O + Orthophosphate (R10089, EC 4.3.3.6). Catalysed by pyridoxal 5'-phosphate synthase pdxS subunit: pdxS (JI735_09065); pyridoxal 5'-phosphate synthase pdxT subunit: pdxT (JI735_09070).
* O-Phospho-4-hydroxy-L-threonine => 4-Hydroxy-L-threonine. O-Phospho-4-hydroxy-L-threonine + H2O <=> 4-Hydroxy-L-threonine + Orthophosphate (R05086, EC 4.2.3.1). Catalysed by threonine synthase: JI735_13475.
* Pyridoxal => Pyridoxal phosphate. ATP + Pyridoxal <=> ADP + Pyridoxal phosphate (R00174, EC 2.7.1.35). Catalysed by pyridoxine kinase: thiD (JI735_22245).
* Pyridoxine => Pyridoxine phosphate. ATP + Pyridoxine <=> ADP + Pyridoxine phosphate (R01909, EC 2.7.1.35). Catalysed by pyridoxine kinase: thiD.
* Pyridoxamine => Pyridoxamine phosphate. ATP + Pyridoxamine <=> ADP + Pyridoxamine phosphate (R02493, EC 2.7.1.35). Catalysed by pyridoxine kinase: thiD.

## Modules complete in this genome
* Pyridoxal phosphate biosynthesis, R5P + glyceraldehyde-3P + glutamine => pyridoxal-P (M00916)
